L-homocysteine biosynthesis in Calothrix parasitica NIES-267

Class: Amino-acid biosynthesis. Proteins placed by automatic annotation (unreviewed entries).

Sub-pathway: L-homocysteine from S-adenosyl-L-homocysteine
Step 1 of 1: adenosylhomocysteinase (EC 3.13.2.1). Genes: ahcY (NIES267_32850, A0A1Z4LRK4)
  S-adenosyl-L-homocysteine + H2O = L-homocysteine + adenosine [RHEA:21708]
